Organism: Treponema brennaborense DSM 12168. Proteins placed by automatic annotation (unreviewed entries).

Other members. Genes: Trebr_2523 (F4LNH1)

Pathway: L-methionine biosynthesis via salvage pathway (amino-acid biosynthesis) in Treponema brennaborense DSM 12168.
